# Oxidative phosphorylation - Martelella sp. AD-3
KEGG pathway maad00190
Organism: Martelella sp. AD-3 (Prokaryotes > Bacteria > Alphaproteobacteria > Martelella)
The steps and any description are KEGG's general ones. This genome's genes are matched to them by orthology.
Class: Metabolism > Energy metabolism

[Reactions]
Succinate + Quinone => Fumarate + Hydroquinone. Quinone + Succinate <=> Hydroquinone + Fumarate (R02164, EC 1.3.5.1). Catalysed by succinate dehydrogenase flavoprotein subunit: AZF01_04125; succinate dehydrogenase iron-sulfur subunit: AZF01_04130; succinate dehydrogenase cytochrome b subunit: AZF01_04115; succinate dehydrogenase membrane anchor subunit: AZF01_04120.
Ubiquinone + NADH + H+ => Ubiquinol + NAD+. Ubiquinone + NADH + H+ + 4 H+ <=> Ubiquinol + NAD+ + 4 H+ (R11945, EC 7.1.1.2). Catalysed by NADH-quinone oxidoreductase subunit A: AZF01_06150; NADH-quinone oxidoreductase subunit B: AZF01_06155; NADH-quinone oxidoreductase subunit C: AZF01_06160; NADH-quinone oxidoreductase subunit D: AZF01_06170; NADH-quinone oxidoreductase subunit E: AZF01_06175; NADH-quinone oxidoreductase subunit F: AZF01_06180; NADH-quinone oxidoreductase subunit G: AZF01_06190; NADH-quinone oxidoreductase subunit H: AZF01_06195; NADH-quinone oxidoreductase subunit I: AZF01_06200; NADH-quinone oxidoreductase subunit J: AZF01_06205; NADH-quinone oxidoreductase subunit K: AZF01_06210; NADH-quinone oxidoreductase subunit L: AZF01_06215; NADH-quinone oxidoreductase subunit M: AZF01_06220; NADH-quinone oxidoreductase subunit N: AZF01_06225.

[Other genes on the map]
AZF01_02755: ubiquinol-cytochrome c reductase iron-sulfur subunit [K00411; EC 7.1.1.8]
AZF01_02760: cytochrome B [K00412]
AZF01_02765: ribosomal protein P2 [K00413]
AZF01_05065: protoheme IX farnesyltransferase [K02257; EC 2.5.1.141]
AZF01_05075: cytochrome B562 [K02276; EC 7.1.1.9]
AZF01_05060: cytochrome c oxidase subunit I [K02274; EC 7.1.1.9]
AZF01_22750: cytochrome ubiquinol oxidase subunit I [K15408; EC 7.1.1.9]
AZF01_05055: cytochrome B [K02275; EC 7.1.1.9]
AZF01_22755: cytochrome B [K02275; EC 7.1.1.9]
AZF01_05070: cytochrome C oxidase assembly protein [K02258]
AZF01_10310: heme A synthase [K02259; EC 1.17.99.9]
AZF01_20885: cytochrome o ubiquinol oxidase subunit III [K02299]
AZF01_20890: cytochrome ubiquinol oxidase subunit I [K02298; EC 7.1.1.3]
AZF01_20895: cytochrome ubiquinol oxidase subunit II [K02297; EC 7.1.1.3]
AZF01_15900: cytochrome d terminal oxidase subunit 1 [K00425; EC 7.1.1.7]
AZF01_15905: cytochrome d ubiquinol oxidase subunit 2 [K00426; EC 7.1.1.7]
AZF01_15910: cyd operon protein YbgT [K00424; EC 7.1.1.7]
AZF01_14915: cytochrome C [K08738]
AZF01_04220: ATP synthase subunit alpha [K02111; EC 7.1.2.2, 7.2.2.1]
AZF01_04230: ATP synthase subunit beta [K02112; EC 7.1.2.2, 7.2.2.1]
AZF01_04225: F0F1 ATP synthase subunit gamma [K02115]
AZF01_04215: ATP synthase F0F1 subunit delta [K02113]
AZF01_04235: ATP synthase F0F1 subunit epsilon [K02114]
AZF01_02320: F0F1 ATP synthase subunit A [K02108]
AZF01_02330: ATP F0F1 synthase subunit B' [K02109]
AZF01_02335: ATP F0F1 synthase subunit B [K02109]
AZF01_02325: ATP F0F1 synthase subunit C [K02110]
AZF01_04845: metal-transporting ATPase [K01535; EC 7.1.2.1]
AZF01_04040: inorganic pyrophosphatase [K01507; EC 3.6.1.1]
AZF01_14810: RNA degradosome polyphosphate kinase [K00937; EC 2.7.4.1]

[Modules complete in this genome]
Cytochrome bd ubiquinol oxidase (M00153)
NADH:quinone oxidoreductase, prokaryotes (M00144)
Succinate dehydrogenase, prokaryotes (M00149)
Cytochrome bc1 complex respiratory unit (M00151)
Cytochrome c oxidase, prokaryotes (M00155)
F-type ATPase, prokaryotes and chloroplasts (M00157)
